# Protein biosynthesis > ribosome biogenesis > rRNA biosynthesis > rRNA transcription

Organism: Schrenkiella parvula
Source: MapMan bin assignment (PLAZA 5.0)

Protein biosynthesis > ribosome biogenesis > rRNA biosynthesis > rRNA transcription > rDNA chromatin transcription factor (NCL) (1):
- Sp1g35830

Protein biosynthesis > ribosome biogenesis > rRNA biosynthesis > rRNA transcription > rDNA transcriptional regulator (NOF1) (1):
Sp4g05240

Protein biosynthesis > ribosome biogenesis > rRNA biosynthesis > rRNA transcription > rDNA transcriptional regulator (MAS2) (1):
- Sp6g02650

Identifier: 17.1.1.1
Parent bin: Protein biosynthesis > ribosome biogenesis > rRNA biosynthesis
Child terms with annotated genes: Protein biosynthesis > ribosome biogenesis > rRNA biosynthesis > rRNA transcription > rDNA chromatin transcription factor (NCL) (1); Protein biosynthesis > ribosome biogenesis > rRNA biosynthesis > rRNA transcription > rDNA transcriptional regulator (NOF1) (1); Protein biosynthesis > ribosome biogenesis > rRNA biosynthesis > rRNA transcription > rDNA transcriptional regulator (MAS2) (1)
